Cell cycle organisation > germline development > male germ cell division > transcription factor (DUO1)
Salvia bowleyana, MapMan bin assignment (PLAZA 5.0)

Identifier: 13.7.1.1
Parent bin: Cell cycle organisation > germline development > male germ cell division

Genes assigned to this bin (1):
- SalBow5G1575
